EMBL GEMs Erythrobacter vulgaris: Amino acids and related molecules
Organism: Erythrobacter vulgaris
8 reactions and 6 genes.
The model file names no subsystems; reactions are grouped by the subsystem or pathway that their identifiers have in BiGG, VMH, KEGG or MetaCyc, so a group may be only a fragment of its pathway.

reaction | equation | compartment | EC | gene rule | PMID
Dihydroxy acid dehydratase  2 3 dihydroxy 3 methylpentanoate | (R)-2,3-Dihydroxy-3-methylpentanoate -> H2O + R 2 Oxo 3 methylpentanoate | cytosol | - | - | -
Isoleucine dehydrogenase | H2O + L-Isoleucine + NAD+ <-> H+ + NADH + Ammonium + R 2 Oxo 3 methylpentanoate | cytosol | 1.4.1.20, 1.4.1.9 | WP_040963418.1 | -
Formimidoylglutamase | H2O + N-Formimidoyl-L-glutamate -> L-Glutamate + Formamide | cytosol | 3.5.3.8 | - | -
Histidinol phosphate transaminase | L-Glutamate + 3-(Imidazol-4-yl)-2-oxopropyl phosphate -> 2-Oxoglutarate + H+ + L-Histidinol phosphate | cytosol | 2.6.1.9 | WP_040964623.1 or WP_084573248.1 | -
Imidazoleglycerol phosphate dehydratase | D-erythro-1-(Imidazol-4-yl)glycerol 3-phosphate + H+ -> H2O + 3-(Imidazol-4-yl)-2-oxopropyl phosphate | cytosol | 4.2.1.19 | WP_040966083.1 | -
Ornithine carbamoyltransferase | Carbamoyl phosphate + L Ornithine <-> L-Citrulline + H+ + Phosphate | cytosol | 2.1.3.3 | WP_052399682.1 | -
L methionine R oxide reductase  trdrd | Reduced thioredoxin + L methionine R oxide -> H2O + L-Methionine + Oxidized thioredoxin | cytosol | - | WP_084573198.1 | -
L methionine R oxide  H2O2 | Hydrogen peroxide + L-Methionine -> H2O + L methionine R oxide | cytosol | - | WP_084573198.1 | -

Genes: WP_040964623.1, WP_084573248.1, WP_040966083.1, WP_040963418.1, WP_084573198.1, WP_052399682.1